A KEGG organism pathway
Organism: Apilactobacillus apisilvae (Prokaryotes > Bacteria > Bacilli > Apilactobacillus)
Projected from a reference pathway through KEGG orthologs, so not all of it need apply to this organism.

Reactions:
L-Selenocysteine => L-Alanine + Hydrogen selenide. L-Selenocysteine + Reduced acceptor <=> Hydrogen selenide + L-Alanine + Acceptor (R03599, EC 4.4.1.16). Catalysed by cysteine desulfurase / selenocysteine lyase: MOO46_05275.
L-Selenomethionine => Selenomethionyl-tRNA(Met). ATP + L-Selenomethionine + tRNA(Met) <=> AMP + Diphosphate + Selenomethionyl-tRNA(Met) (R04773, EC 6.1.1.10). Catalysed by methionyl-tRNA synthetase: metG (MOO46_07010).
Selenite => Hydrogen selenide. Hydrogen selenide + 3 NADP+ + 3 H2O <=> Selenite + 3 NADPH + 5 H+ (R03596, EC 1.8.1.9). Catalysed by thioredoxin reductase (NADPH): trxB (MOO46_00295).
Methylselenic acid => Methaneselenol. 2 NADPH + 2 H+ + Methylselenic acid <=> 2 NADP+ + 2 H2O + Methaneselenol (R09372, EC 1.8.1.9). Catalysed by thioredoxin reductase (NADPH): trxB.

The pathway described above: Selenocompound metabolism - Apilactobacillus apisilvae
KEGG pathway aapi00450
Class: Metabolism > Metabolism of other amino acids
